Pathway: beta-Alanine metabolism - Niallia circulans
KEGG pathway bcir00410
Organism: Niallia circulans (Prokaryotes > Bacteria > Bacilli > Niallia)
Genes are placed on KEGG's reference pathway by orthology. The organism may not use every step.
Class: Metabolism > Metabolism of other amino acids

[Reactions]
beta-Alanine => Pantothenate. ATP + (R)-Pantoate + beta-Alanine <=> AMP + Diphosphate + Pantothenate (R02473, EC 6.3.2.1). Catalysed by pantoate--beta-alanine ligase: C2I06_08130.
L-Aspartate => beta-Alanine. L-Aspartate <=> beta-Alanine + CO2 (R00489, EC 4.1.1.11, 4.1.1.15). Catalysed by aspartate 1-decarboxylase: panD (C2I06_08125); glutamate decarboxylase: C2I06_04215.
3-Aminopropanal => beta-Alanine. 3-Aminopropanal + NAD+ + H2O <=> beta-Alanine + NADH + H+ (R00904, EC 1.2.1.3). Catalysed by aldehyde dehydrogenase (NAD+): C2I06_15310, C2I06_02080, C2I06_13085.
4-Aminobutyraldehyde => 4-Aminobutanoate. 4-Aminobutyraldehyde + NAD+ + H2O <=> 4-Aminobutanoate + NADH + H+ (R02549, EC 1.2.1.3). Catalysed by aldehyde dehydrogenase (NAD+): C2I06_15310, C2I06_02080, C2I06_13085.
